Urea cycle in Cutibacterium acnes ERR2221379
Subsystem of AGORA2 Cutibacterium acnes ERR2221379, a genome-scale metabolic model of Cutibacterium acnes ERR2221379, version 2.01. It holds 6 reactions and 3 genes.

- Acetyl-CoA + L-glutamate → N-acetyl-L-glutamate(2-) + CoA + H+ in the cytosol. N-acetylglutamate synthase (EC 2.3.1.1), encoded by ERR2221379.contigs.RAST.CDS.1758.
- 2-acetamido-5-oxopentanoate + NADP+ + phosphate ⇌ N-acetyl-L-gamma-glutamyl phosphate(3-) + H+ + NADPH in the cytosol. N-acetyl-g-glutamyl-phosphate reductase (EC 1.2.1.38), encoded by ERR2221379.contigs.RAST.CDS.1757.
- L-Glutamate 5-semialdehyde → 1-Pyrroline-5-carboxylate + H2O + H+ in the cytosol. L-Glutamate 5-Semialdehyde Dehydratase (Spontaneous), no gene assigned.
- Carbamoyl phosphate + Ornithine ⇌ L-citrulline + H+ + phosphate in the cytosol. ornithine carbamoyltransferase (EC 2.1.3.3), encoded by ERR2221379.contigs.RAST.CDS.254.
- H+ + Ornithine → CO2 + Putrescine in the cytosol. Ornithine Decarboxylase (EC 4.1.1.17), no gene assigned.
- S-Adenosylmethioninamine + Putrescine → 5-Methylthioadenosine + H+ + Spermidine in the cytosol. Spermidine Synthase (EC 2.5.1.16), no gene assigned.

Genes: ERR2221379.contigs.RAST.CDS.1758, ERR2221379.contigs.RAST.CDS.1757, ERR2221379.contigs.RAST.CDS.254